One subsystem of 2025884.3 (emmamglass/ProbioticsAndWomensHealth), a genome-scale metabolic model of Aggregatibacter kilianii: 3 reactions and 3 genes.
The model file names no subsystems; reactions are grouped by the subsystem or pathway that their identifiers have in BiGG, VMH, KEGG or MetaCyc, so a group may be only a fragment of its pathway.
Identifiers like sbu:SpiBuddy_3010 are KEGG genes, often of other species, which seem to stand in for this genome's matching genes.

- D-Altronate + NAD <=> D-Tagaturonate + NADH + H+ in the cytosol. D-Altronate:NAD+ 3-oxidoreductase (EC 1.1.1.58), encoded by sbu:SpiBuddy_3010.
- D-Lyxulose + ATP <=> D-Xylulose5-phosphate + ADP + H+ in the cytosol. Xylulokinase (EC 2.7.1.17), encoded by hsc:HVS_02405.
- UTP + Glucose-1-phosphate <=> PPi + UDP-glucose in the cytosol. GALU (EC 2.7.7.9), encoded by aaz:ADJ80_01680.

Subsystem: Pentose and glucuronate interconversions